anthocyanidin sophoroside metabolism

Organism: Camellia sinensis
Source: TeaCyc enzyme list, placed on PMN pathways by enzyme name (computationally predicted pathway/genome database)

Identifier: PWY-5286
Pathway class: Anthocyanin Biosynthesis; Metabolic Clusters
Linked pathways: delphinidin-3-O-β-D-glucoside -> anthocyanin biosynthesis (delphinidin 3-O-glucoside)
Expected taxonomic range: Magnoliopsida
Expected taxonomic range: Magnoliopsida
References: PMID 11557083, 15577190, 1367882, 7763602, 16045946, 7492373, 8722091, 12031427, 15842621, 11308352, 10227139, 11515552, 11421075, 14581624

Summary (from the reference record of this pathway):
General background: Diverse structures of anthocyanins significantly contribute to flower color, an important floricultural trait in ornamental plants. The 3-O-glucosylated anthocyanins represent the first stable molecules which are further decorated through glycosylation, acylation and methylation involved in fine adjustment and color variation and stabilization. Antocyanidins often occur as sophoroside, i.e. a diglucoside that consists of glucose attached to the 2''-O-position of the 3-O-glucose moiety of anthocyanidins. Such sophoroside, frequently acylated and methylated, are widely found in such plant families as Lamiacea [PMID 11557083], Convolvulaceae [PMID 15577190] [PMID 1367882] [PMID 7763602] [PMID 7492373] [PMID 16045946] and Ranunculacea [PMID 8722091] [PMID 12031427]. The anthocyanidin that confers the bright blue color to Ipomoea nil (a member of the Convolvulacea) is a sophoroside that forms a complex with several caffeoyl residues, known as Heavenly Blue Antocyanin (HBA). Reddish-brown flowers of dusky mutants of Ipomoea nil contain Wedding Bells Anthocyanin (WBA) representing the most favorite flower hue for Japanese floriculturists [PMID 15842621]. Anthocyanidin sophoroside and their derivatives have been demonstrated to exhibit a strong inhibition of maltase when subjected to an α-glucosidase (AGH) inhibitory assay. Acylation of the anthocyanidin sophoroside increased the inhibitory action substantially [PMID 11308352]. Acylation as a promoting agent has also been shown for the antimutagenicity effect against Salmonella typhimurium TA 98 caused by anthocyanidin sophoroside [PMID 10227139] [PMID 11515552]. Although anthocyanidin sophoroside and derivatives are induced by UV-B (290-320 nm) and act as protectants UV-A irradiation (320-400 nm) produces a down regulation of those anthocyanins implying complex interactions between UVA and UVB responses that remain to be addressed [PMID 11421075]. About the pathway: The crucial step in the formation of anthocyanidin sophoroside as precursors for HBA and WBA in Ipomoea is catalyzed by the anthocyanidin 3-O-glucoside 2-O''-glucosyltransferase (3GGT). The enzyme adds glucose to anthocyanidin 3-glucosides at the 2''-O-position of the glucose moiety forming the corresponding sophorosides. Although the enzyme accepts all three major anthocyanidin 3-O-glucoside, anthocyanidin 3,5-diglucoside are not suitable substrates for the 3GGT [PMID 15842621]. The reddish-brown hue of the flowers (WBA) in mutants of Ipomoea is based on pelargonidin- based anthocyanins whereas the blue flower color (HBA) in this plant has been synthesized from cyanidin-based anthocyanins. It has been found that all the mutants are deficient in a gene that encodes flavonoid 3'-hydroxylase (compare leucopelargonidin and leucocyanidin biosynthesis), involved in the earlier steps towards the biosynthesis of anthocyanins [PMID 14581624].

Steps:
1. UDP-α-D-glucose + cyanidin-3-O-β-D-glucoside => cyanidin 3-O-sophoroside + UDP (EC 2.4.1; RXN-8176)
   enzyme: anthocyanidin 3-O-glucoside 2''-O-glucosyltransferase, encoded by CSS0006856, CSS0014009, CSS0047425
2. UDP-α-D-glucose + pelargonidin-3-O-β-D-glucoside => pelargonidin 3-O-sophoroside + UDP + H+ (EC 2.4.1.-; RXN-8177)
   enzyme: anthocyanidin 3-O-glucoside 2''-O-glucosyltransferase, encoded by CSS0006856, CSS0014009, CSS0047425
3. UDP-α-D-glucose + delphinidin-3-O-β-D-glucoside => delphinidin 3-O-sophoroside + UDP (EC 2.4.1.-; RXN-8178)
   enzyme: anthocyanidin 3-O-glucoside 2''-O-glucosyltransferase, encoded by CSS0006856, CSS0014009, CSS0047425

Genes (3): CSS0006856, CSS0014009, CSS0047425
